Organism: Danio rerio

Receptors in cell-cell communication lists:
fgfr1a (Fibroblast growth factor receptor 1-A): listed by CellChatDB, ConnectomeDB2025; FGF signalling; secreted signaling; inferred from the human pair; PMID 4393358, 11486033
fgfr2 (Fibroblast growth factor receptor 2): listed by CellChatDB, ConnectomeDB2025; FGF signalling; secreted signaling; inferred from the human pair; PMID 4393358, 11486033
fgfr3 (Fibroblast growth factor receptor 3): listed by CellChatDB, ConnectomeDB2025; FGF signalling; secreted signaling; inferred from the human pair; PMID 4393358, 11486033
fgfr1b: listed by CellChatDB; FGF signalling; secreted signaling; PMID 4393358
fgfr1bl: listed by CellChatDB; FGF signalling; secreted signaling; PMID 4393358
fgfr4 (Fibroblast growth factor receptor 4): listed by ConnectomeDB2025; inferred from the human pair; PMID 8663044
fgfrl1a: listed by ConnectomeDB2025; inferred from the human pair; PMID 19920134
nrp1a (Neuropilin-1a): listed by ConnectomeDB2025; inferred from the human pair; PMID 15695515

Ligand: fgf4